Pyruvate metabolism - Acinetobacter shaoyimingii
KEGG pathway asha00620
Organism: Acinetobacter shaoyimingii (Prokaryotes > Bacteria > other Gammaproteobacteria > Acinetobacter)
The steps and any description are KEGG's general ones. This genome's genes are matched to them by orthology.
Class: Metabolism > Carbohydrate metabolism

## Pyruvate oxidation, pyruvate => acetyl-CoA (module M00307, complete in this genome)
Step 1: Pyruvate + Thiamin diphosphate => 2-(alpha-Hydroxyethyl)thiamine diphosphate. Pyruvate + Thiamin diphosphate <=> 2-(alpha-Hydroxyethyl)thiamine diphosphate + CO2 (R00014, EC 1.2.4.1). Catalysed by pyruvate dehydrogenase E1 component: aceE (G8E00_00915).
Step 2: 2-(alpha-Hydroxyethyl)thiamine diphosphate + Enzyme N6-(lipoyl)lysine <=> [Dihydrolipoyllysine-residue acetyltransferase] S-acetyldihydrolipoyllysine + Thiamin diphosphate (R03270, EC 1.2.4.1). Catalysed by pyruvate dehydrogenase E1 component: aceE.
Step 3: [Dihydrolipoyllysine-residue acetyltransferase] S-acetyldihydrolipoyllysine <=> Acetyl-CoA + Enzyme N6-(dihydrolipoyl)lysine. Acetyl-CoA + Enzyme N6-(dihydrolipoyl)lysine <=> CoA + [Dihydrolipoyllysine-residue acetyltransferase] S-acetyldihydrolipoyllysine (R02569, EC 2.3.1.12). Catalysed by pyruvate dehydrogenase E2 component (dihydrolipoyllysine-residue acetyltransferase): G8E00_00920, G8E00_05190.
Alternative to steps 1-3: Pyruvate => Acetyl-CoA. Pyruvate + CoA + NAD+ <=> Acetyl-CoA + CO2 + NADH + H+ (R00209, EC 1.2.1.104). Catalysed by pyruvate dehydrogenase E1 component: aceE; dihydrolipoyl dehydrogenase: lpdA (G8E00_05065), lpdA (G8E00_05195), G8E00_13730; pyruvate dehydrogenase E2 component (dihydrolipoyllysine-residue acetyltransferase): G8E00_00920, G8E00_05190.
Step 4: Enzyme N6-(dihydrolipoyl)lysine <=> Enzyme N6-(lipoyl)lysine. Enzyme N6-(dihydrolipoyl)lysine + NAD+ <=> Enzyme N6-(lipoyl)lysine + NADH + H+ (R07618, EC 1.8.1.4). Catalysed by dihydrolipoyl dehydrogenase: lpdA, G8E00_13730.

## Phosphate acetyltransferase-acetate kinase pathway, acetyl-CoA => acetate (module M00579, complete in this genome)
Step 1: Acetyl-CoA <=> Acetyl phosphate. Acetyl-CoA + Orthophosphate <=> CoA + Acetyl phosphate (R00230, EC 2.3.1.8). Catalysed by phosphate acetyltransferase: pta (G8E00_02875).
Step 2: Acetyl phosphate <=> Acetate. ATP + Acetate <=> ADP + Acetyl phosphate (R00315, EC 2.7.2.1). Catalysed by acetate kinase: G8E00_02880.

## CAM (Crassulacean acid metabolism), dark (module M00168, complete in this genome)
Step 1: Phosphoenolpyruvate + CO2 => Oxaloacetate. Orthophosphate + Oxaloacetate <=> H2O + Phosphoenolpyruvate + CO2 (R00345, EC 4.1.1.31). Catalysed by phosphoenolpyruvate carboxylase: ppc (G8E00_00360).
Step 2: Oxaloacetate <=> (S)-Malate. (S)-Malate + NAD+ <=> Oxaloacetate + NADH + H+ (R00342, EC 1.1.1.37). Catalysed by malate dehydrogenase: G8E00_13800.

## Further reactions
(S)-Malate <=> Pyruvate + CO2. (S)-Malate + NADP+ <=> Pyruvate + CO2 + NADPH + H+ (R00216, EC 1.1.1.40). Catalysed by malate dehydrogenase (oxaloacetate-decarboxylating)(NADP+): G8E00_05280.
Pyruvate <=> Phosphoenolpyruvate. ATP + Pyruvate + H2O <=> AMP + Phosphoenolpyruvate + Orthophosphate (R00199, EC 2.7.9.2). Catalysed by pyruvate, water dikinase: ppsA (G8E00_09860).
Acetyl phosphate => Acetate. Acetyl phosphate + H2O <=> Acetate + Orthophosphate (R00317, EC 3.6.1.7). Catalysed by acylphosphatase: G8E00_09225.
Acetate <=> Acetyl adenylate. ATP + Acetate <=> Diphosphate + Acetyl adenylate (R00316, EC 6.2.1.1). Catalysed by acetyl-CoA synthetase: acs (G8E00_01045), G8E00_07795.
Acetyl adenylate <=> Acetyl-CoA. Acetyl adenylate + CoA <=> AMP + Acetyl-CoA (R00236, EC 6.2.1.1). Catalysed by acetyl-CoA synthetase: acs, G8E00_07795.
Acetyl-CoA => Acetoacetyl-CoA. 2 Acetyl-CoA <=> CoA + Acetoacetyl-CoA (R00238, EC 2.3.1.9). Catalysed by acetyl-CoA C-acetyltransferase: G8E00_03635, G8E00_05375, G8E00_06930, G8E00_13105.
Acetyl-CoA => (S)-Malate. (S)-Malate + CoA <=> Acetyl-CoA + H2O + Glyoxylate (R00472, EC 2.3.3.9). Catalysed by malate synthase: G8E00_06845.
(S)-Malate <=> Pyruvate. (S)-Malate + NAD+ <=> Pyruvate + CO2 + NADH + H+ (R00214, EC 1.1.1.38). Catalysed by malate dehydrogenase (oxaloacetate-decarboxylating): G8E00_15455.
Pyruvate => Acetate. Pyruvate + Ubiquinone + H2O <=> Acetate + Ubiquinol + CO2 (R03145, EC 1.2.5.1). Catalysed by pyruvate dehydrogenase (quinone): G8E00_03995.
Acetate <=> Acetyl-CoA. Succinyl-CoA + Acetate <=> Acetyl-CoA + Succinate (R10343, EC 2.8.3.18). Catalysed by succinyl-CoA:acetate CoA-transferase: G8E00_01395.
Acetyl-CoA => Malonyl-CoA. ATP + Acetyl-CoA + HCO3- <=> ADP + Orthophosphate + Malonyl-CoA (R00742, EC 6.4.1.2). Catalysed by acetyl-CoA carboxylase, biotin carboxylase subunit: accC (G8E00_08360); acetyl-CoA carboxylase carboxyl transferase subunit alpha: G8E00_03330; acetyl-CoA carboxylase carboxyl transferase subunit beta: G8E00_03690; acetyl-CoA carboxylase biotin carboxyl carrier protein: accB (G8E00_08355).
Acetyl-CoA => alpha-Isopropylmalate. alpha-Isopropylmalate + CoA <=> Acetyl-CoA + 3-Methyl-2-oxobutanoic acid + H2O (R01213, EC 2.3.3.13). Catalysed by 2-isopropylmalate synthase: leuA (G8E00_02815).
Pyruvate <=> (R)-Lactate. (R)-Lactate + Quinone <=> Pyruvate + Hydroquinone (R11591, EC 1.1.5.12). Catalysed by D-lactate dehydrogenase (quinone): dld (G8E00_11170).
(R)-Lactate <=> Pyruvate. (R)-Lactate + NAD+ <=> Pyruvate + NADH + H+ (R00704, EC 1.1.1.28). Catalysed by D-lactate dehydrogenase (quinone): dld.
Oxaloacetate <=> Phosphoenolpyruvate. GTP + Oxaloacetate <=> GDP + Phosphoenolpyruvate + CO2 (R00431, EC 4.1.1.32). Catalysed by phosphoenolpyruvate carboxykinase (GTP): G8E00_11680.
Oxaloacetate <=> Phosphoenolpyruvate. ITP + Oxaloacetate <=> IDP + Phosphoenolpyruvate + CO2 (R00726, EC 4.1.1.32). Catalysed by phosphoenolpyruvate carboxykinase (GTP): G8E00_11680.
(S)-Malate <=> Fumarate. (S)-Malate <=> Fumarate + H2O (R01082, EC 4.2.1.2). Catalysed by fumarate hydratase, class I: G8E00_02865; fumarate hydratase, class II: fumC (G8E00_08300).
(S)-Malate <=> Oxaloacetate. (S)-Malate + FAD <=> Oxaloacetate + FADH2 (R01257, EC 1.1.5.4). Catalysed by malate dehydrogenase (quinone): mqo (G8E00_09685).
(S)-Lactate => Pyruvate. (S)-Lactate + 2 Ferricytochrome c <=> Pyruvate + 2 Ferrocytochrome c + 2 H+ (R00196, EC 1.1.2.3). Catalysed by L-lactate dehydrogenase (cytochrome): lldD (G8E00_11175).
Ethanol <=> Acetaldehyde. Ethanol + NADP+ <=> Acetaldehyde + NADPH + H+ (R00746, EC 1.1.1.2). Catalysed by alcohol dehydrogenase (NADP+): G8E00_09130.
Acetaldehyde <=> Acetyl-CoA. Acetaldehyde + CoA + NAD+ <=> Acetyl-CoA + NADH + H+ (R00228, EC 1.2.1.10). Catalysed by acetaldehyde/propanal dehydrogenase: G8E00_02250.
Acetaldehyde <=> Acetate. Acetaldehyde + NADP+ + H2O <=> Acetate + NADPH + H+ (R00711, EC 1.2.1.-). Catalysed by aldehyde dehydrogenase: G8E00_09095.
Ethanol <=> Acetaldehyde. Ethanol + NAD+ <=> Acetaldehyde + NADH + H+ (R00754, EC 1.1.1.1). Catalysed by alcohol dehydrogenase: G8E00_04765, G8E00_06965; S-(hydroxymethyl)glutathione dehydrogenase / alcohol dehydrogenase: G8E00_08170; alcohol dehydrogenase, propanol-preferring: adhP (G8E00_15305).
(R)-S-Lactoylglutathione => (R)-Lactate. (R)-S-Lactoylglutathione + H2O <=> Glutathione + (R)-Lactate (R01736, EC 3.1.2.6). Catalysed by hydroxyacylglutathione hydrolase: G8E00_01860, gloB (G8E00_10060).
(R)-S-Lactoylglutathione <=> Methylglyoxal. (R)-S-Lactoylglutathione <=> Glutathione + Methylglyoxal (R02530, EC 4.4.1.5). Catalysed by lactoylglutathione lyase: gloA (G8E00_10515).

## Other genes on the map
G8E00_10140: D-glycerate dehydrogenase [K00090; EC 1.1.1.79, 1.1.1.81, 1.1.1.215]

## Compounds on the reference map, across all species
Pyruvate; Acetyl-CoA; Acetate; Oxaloacetate; Succinate; Formate; Thiamin diphosphate; Phosphoenolpyruvate; Malonyl-CoA; Acetaldehyde; Fumarate; (S)-Malate; (S)-Lactate; Acetyl phosphate; (R)-Lactate; Acetoacetyl-CoA; (S)-Lactaldehyde; Ethanol; Methylglyoxal; (R)-Lactaldehyde; (R)-2-Hydroxybutane-1,2,4-tricarboxylate; (R)-2-Ethylmalate; alpha-Isopropylmalate; Acetylenedicarboxylate; (R)-S-Lactoylglutathione; 2-Hydroxyethylenedicarboxylate; 2-(alpha-Hydroxyethyl)thiamine diphosphate; Acetyl adenylate; 2-Propylmalate; Enzyme N6-(lipoyl)lysine; Enzyme N6-(dihydrolipoyl)lysine; [Dihydrolipoyllysine-residue acetyltransferase] S-acetyldihydrolipoyllysine

## Modules complete in this genome
Phosphate acetyltransferase-acetate kinase pathway, acetyl-CoA => acetate (M00579)
CAM (Crassulacean acid metabolism), dark (M00168)
Pyruvate oxidation, pyruvate => acetyl-CoA (M00307)

## Related pathways
Glycolysis / Gluconeogenesis; Citrate cycle (TCA cycle); Fatty acid biosynthesis; Alanine, aspartate and glutamate metabolism; Glycine, serine and threonine metabolism; Valine, leucine and isoleucine biosynthesis; Lysine biosynthesis; Glyoxylate and dicarboxylate metabolism; Propanoate metabolism; Butanoate metabolism; Nicotinate and nicotinamide metabolism
